L-leucine degradation in Cettia cetti

Class: Amino-acid degradation. Proteins placed by automatic annotation (unreviewed entries).

Sub-pathway: (S)-3-hydroxy-3-methylglutaryl-CoA from 3-isovaleryl-CoA
Step 1 of 3: isovaleryl-CoA dehydrogenase (EC 1.3.8.4); short-chain acyl-CoA dehydrogenase (EC 1.3.8.1). Genes: Ivd (CETCET_R14401, A0A7L3QJ28)
  3-methylbutanoyl-CoA + oxidized [electron-transfer flavoprotein] + H(+) = 3-methylbut-2-enoyl-CoA + reduced [electron-transfer flavoprotein] [RHEA:12276]
  pentanoyl-CoA + oxidized [electron-transfer flavoprotein] + H(+) = (2E)-pentenoyl-CoA + reduced [electron-transfer flavoprotein] [RHEA:43456]
  butanoyl-CoA + oxidized [electron-transfer flavoprotein] + H(+) = (2E)-butenoyl-CoA + reduced [electron-transfer flavoprotein] [RHEA:24004]
  hexanoyl-CoA + oxidized [electron-transfer flavoprotein] + H(+) = (2E)-hexenoyl-CoA + reduced [electron-transfer flavoprotein] [RHEA:43464]
Step 2 of 3: methylcrotonoyl-CoA carboxylase (EC 6.4.1.4). Genes: Mccc2 (CETCET_R13023, A0A7L3QMN4), CETCET_R10274 (A0A7L3QV25)
  3-methylbut-2-enoyl-CoA + hydrogencarbonate + ATP = 3-methyl-(2E)-glutaconyl-CoA + ADP + phosphate + H(+) [RHEA:13589]
